Protein biosynthesis > ribosome biogenesis > rRNA biosynthesis > ITS2 rRNA removal > pre-rRNA cleavage factor (LAS1)
Lupinus albus, MapMan bin assignment (PLAZA 5.0)

Identifier: 17.1.1.9.1
Parent bin: Protein biosynthesis > ribosome biogenesis > rRNA biosynthesis > ITS2 rRNA removal

Genes assigned to this bin (1):
- Lalb_Chr10g0106191
